Teichoic acid biosynthesis - Candidatus Moranella endobia PCIT
KEGG pathway men00552
Organism: Candidatus Moranella endobia PCIT (Prokaryotes > Bacteria > Enterobacteria > Moranella)
Derived from the reference map by orthology, which does not show that the pathway is active here.
Only part of this genome's gene assignments is listed here.
Class: Metabolism > Glycan biosynthesis and metabolism

Teichoic acids (TAs) are a class of cell surface glycopolymers found in the cell wall of Gram-positive bacteria. They are anionic polymers consisting of glycerol phosphate (GroP) or ribitol phosphate (RboP) repeat units linked by phosphodiester bonds. There are two types of teichoic acids: wall teichoic acid (WTA), which is attached to peptidoglycan by a disaccharide linkage unit, and lipoteichoic acid (LTA), which is attached to the plasma membrane by the Glc-DAG anchor. The repat units of both WTA and LTA may further be modified by glycosyl residues and/or D-alanine esters, generating structural variations.

Reactions:
di-trans,poly-cis-Undecaprenyl diphosphate => di-trans,poly-cis-Undecaprenyl phosphate. di-trans,poly-cis-Undecaprenyl diphosphate + H2O <=> di-trans,poly-cis-Undecaprenyl phosphate + Orthophosphate (R05627, EC 3.6.1.27). Catalysed by undecaprenyl-diphosphatase: bacA (MEPCIT_033).
